Carbamoyl phosphate degradation in Paenibacillus aquistagni

Class: Metabolic intermediate metabolism. Proteins placed by automatic annotation (unreviewed entries).

Sub-pathway: CO(2) and NH(3) from carbamoyl phosphate
Step 1 of 1: carbamate kinase (EC 2.7.2.2). Genes: SAMN06295960_2562 (A0A1X7KQC3)
  hydrogencarbonate + NH4(+) + ATP = carbamoyl phosphate + ADP + H2O + H(+) [RHEA:10152]
